Citrate cycle (TCA cycle) in Acetobacter sp. CAG:977 (metagenomic species pangenome msp_0895)
Subsystem of Gut microbiome atlas model msp_0895, a genome-scale metabolic model of Acetobacter sp. CAG:977 (metagenomic species pangenome msp_0895). It holds 9 reactions.
The model file names no subsystems; reactions are grouped by the subsystem or pathway that their identifiers have in BiGG, VMH, KEGG or MetaCyc, so a group may be only a fragment of its pathway.

1. Oxalosuccinate:NADP+ oxidoreductase (decarboxylating) (rxn00199), EC 1.1.1.42
   H+ + Oxalosuccinate → CO2 + 2-Oxoglutarate  (cytosol)

2. 2-oxoglutarate:ferredoxin oxidoreductase (decarboxylating) (rxn14048), EC 1.2.7.3
   CoA + 2-Oxoglutarate + 2 Oxidizedferredoxin → CO2 + 2 H+ + Succinyl-CoA + 2 Reducedferredoxin  (cytosol)

3. (S)-malate:NAD+ oxidoreductase (rxn00248), EC 1.1.1.37
   NAD + L-Malate ⇌ NADH + Oxaloacetate + H+  (cytosol)

4. Pyruvate:carbon-dioxide ligase (ADP-forming) (rxn00250), EC 6.4.1.1
   ATP + Pyruvate + H2CO3 ⇌ ADP + Phosphate + Oxaloacetate + H+  (cytosol)

5. Citrate oxaloacetate-lyase ((pro-3S)-CH2COO- -> acetyl-CoA) (rxn00256), EC 2.3.3.1, 2.3.3.3, 4.1.3.7
   H2O + Acetyl-CoA + Oxaloacetate → CoA + H+ + Citrate  (cytosol)

6. citrate hydro-lyase (rxn00974), EC 4.2.1.3, 4.2.1.4
   Citrate ⇌ H2O + cis-Aconitate  (cytosol)

7. isocitrate hydro-lyase (rxn01388), EC 4.2.1.3
   Isocitrate ⇌ H2O + cis-Aconitate  (cytosol)

8. (S)-Malate hydro-lyase (rxn00799), EC 4.2.1.2
   L-Malate ⇌ H2O + Fumarate  (cytosol)

9. Isocitrate:NADP+ oxidoreductase (decarboxylating) (rxn01387), EC 1.1.1.42
   NADPH + H+ + Oxalosuccinate → NADP + Isocitrate  (cytosol)